Organism: Homo sapiens
Evidence: text mining, prediction, high-throughput screens or automatic expansion of pathway diagrams; not curated as such by hand

Text-mined or predicted regulation:
- ESR1 (Estrogen receptor) induces transcription of [this gene product] [ExTRI; PMID 16511840, 23038705]
- XBP1 (X-box-binding protein 1) induces transcription of [this gene product] [ExTRI; PMID 15270080, 17612505]
- DDIT3 (DNA damage-inducible transcript 3 protein) induces transcription of [this gene product] [GEREDB; PMID 11113529]
- DDIT3 (DDIT3 upstream open reading frame protein) induces transcription of [this gene product] [GEREDB; PMID 11113529]
- NFKB1 complex induces transcription of [this gene product] [ExTRI; PMID 23776506]
- NFKB1+NFKB2 complex induces transcription of [this gene product] [ExTRI; PMID 23776506]
- NFKB1+REL complex induces transcription of [this gene product] [ExTRI; PMID 23776506]
- NFKB1+RELA complex induces transcription of [this gene product] [ExTRI; PMID 23776506]
- NFKB1+RELB complex induces transcription of [this gene product] [ExTRI; PMID 23776506]
- NFKB2 complex induces transcription of [this gene product] [ExTRI; PMID 23776506]
- NFKB2+REL complex induces transcription of [this gene product] [ExTRI; PMID 23776506]
- NFKB2+RELA complex induces transcription of [this gene product] [ExTRI; PMID 23776506]
- NFKB2+RELB complex induces transcription of [this gene product] [ExTRI; PMID 23776506]
- REL complex induces transcription of [this gene product] [ExTRI; PMID 23776506]
- RELA complex induces transcription of [this gene product] [ExTRI; PMID 23776506]
- RELA+RELB complex induces transcription of [this gene product] [ExTRI; PMID 23776506]
- RELB complex induces transcription of [this gene product] [ExTRI; PMID 23776506]
- REL+RELA complex induces transcription of [this gene product] [ExTRI; PMID 23776506]
- REL+RELB complex induces transcription of [this gene product] [ExTRI; PMID 23776506]
- TP53 (Cellular tumor antigen p53) induces transcription of [this gene product] [ExTRI; PMID 23038705]
- Transcription factors without a cited paper, each regulates transcription of [this gene product]: BATF, NFKB1, NFYB, SP1 [ENCODE-proximal]; CEBPA, CTCF, E2F4, EGR1, ETS1, HNF4A, SPI1, TFAP2C, VDR [PAZAR, DoRothEA confidence D]; FOS [ENCODE-proximal, PAZAR, DoRothEA confidence D]; FOXJ2, FOXM1, GLYR1, IRF3, SIX5, SMAD5, SREBF1, ZBED1, ZBTB11, ZFX, ZHX2, ZNF740 [ReMap, DoRothEA confidence D]; STAT1 [ARACNe-GTEx, PAZAR, DoRothEA confidence D]; THAP11 [HOCOMOCO, ReMap, DoRothEA confidence C]

Target: HSP90B1
Identifier: P14625
Protein name: Endoplasmin